One subsystem of cokagem C.okamuranus carotenoid curated, a genome-scale metabolic model of Cladosiphon okamuranus: 10 reactions and 55 genes.

reaction | equation | compartment | EC | gene rule | PMID
enolase | 2-phospho-D-glycerate <=> H2O + phosphoenolpyruvate | cytosol | - | (g5866.t1) or (g7970.t1) or (g9734.t1) | -
pyruvate kinase | phosphoenolpyruvate + H+ + ADP => pyruvate + ATP | cytosol | - | (g5369.t1) or (g7969.t1) or (g14017.t1) | -
phosphoglycerate mutase | 2-phospho-D-glycerate <=> 3-phospho-D-glycerate | cytosol | - | (g5518.t1) or (g3641.t1) or (g8703.t1) or (g12654.t1) or (g8432.t1) or (g16885.t1) or (g10913.t1) or (g14477.t1) or (g14477.t2) or (g9669.t1) or (g14766.t2) or (g14766.t1) or (g12001.t1) or (g18443.t1) or (g7707.t1) or (g7172.t1) | -
phosphoglycerate kinase | 3-phospho-D-glycerate + ATP <=> 3-phospho-D-glyceroyl-phosphate + ADP | cytosol | - | (g6291.t1) or (g5488.t1) or (g4018.t1) or (g11028.t1) or (g4018.t2) or (g4018.t3) or (g10372.t1) | -
glyceraldehyde 3-phosphate dehydrogenase | NAD+ + D-glyceraldehyde 3-phosphate + phosphate <=> H+ + 3-phospho-D-glyceroyl-phosphate + NADH | cytosol | - | (g12721.t1) or (g9588.t1) or (g8996.t1) or (g4137.t1) or (g8996.t3) or (g8996.t2) or (g14585.t1) or (g17525.t1) or (g4849.t1) | -
phosphoglycerate mutase | 2-phospho-D-glycerate <=> 3-phospho-D-glycerate | cytosol | - | (g18443.t1) or (g8703.t1) or (g9669.t1) or (g7707.t1) or (g8432.t1) or (g3641.t1) or (g12654.t1) or (g14477.t1) or (g14477.t2) | -
6-phosphofructokinase | ATP + β-D-fructofuranose 6-phosphate => β-D-fructose 1,6-bisphosphate + H+ + ADP | cytosol | - | (g5933.t1) or (g5358.t1) or (g5878.t1) | -
fructose bisphosphate aldolase | β-D-fructose 1,6-bisphosphate <=> glycerone phosphate + D-glyceraldehyde 3-phosphate | cytosol | - | (g17487.t1) or (g4912.t1) or (g3560.t1) or (g8417.t1) | -
triose-phosphate isomerase | D-glyceraldehyde 3-phosphate <=> glycerone phosphate | cytosol | - | (g15780.t1) or (g15264.t1) or (g9588.t1) or (g4990.t1) | -
fructose-1,6-bisphosphatase | β-D-fructose 1,6-bisphosphate + H2O => phosphate + β-D-fructofuranose 6-phosphate | cytosol | - | (g16104.t1) or (g12690.t1) or (g16718.t1) or (g5441.t1) or (g5805.t1) or (g7954.t1) or (g16004.t1) | -

Genes: g5866.t1, g7970.t1, g9734.t1, g5518.t1, g3641.t1, g8703.t1, g12654.t1, g8432.t1, g16885.t1, g10913.t1, g14477.t1, g14477.t2, g9669.t1, g14766.t2, g14766.t1, g12001.t1, g18443.t1, g7707.t1, g7172.t1, g5933.t1, g5358.t1, g5878.t1, g17487.t1, g4912.t1, g3560.t1, g8417.t1, g16104.t1, g12690.t1, g16718.t1, g5441.t1, g5805.t1, g7954.t1, g16004.t1, g12721.t1, g9588.t1, g8996.t1, g4137.t1, g8996.t3, g8996.t2, g14585.t1, g17525.t1, g4849.t1, g5369.t1, g7969.t1, g14017.t1, g6291.t1, g5488.t1, g4018.t1, g11028.t1, g4018.t2, g4018.t3, g10372.t1, g15780.t1, g15264.t1, g4990.t1

Subsystem: glycolysis II (from fructose 6-phosphate)